Protoheme biosynthesis in Arthrobacter pityocampae

Class: Porphyrin-containing compound metabolism. Proteins placed by automatic annotation (unreviewed entries).

Member: coproporphyrinogen III oxidase (coproporphyrin-forming) (EC 1.3.3.15). Genes: hemG (C4K88_02995, A0A2S5J2N9)
  coproporphyrinogen III + 3 O2 = coproporphyrin III + 3 H2O2 [RHEA:43436]
Member: coproporphyrin ferrochelatase (EC 4.99.1.9). Genes: cpfC (C4K88_02985, A0A2S5J2M4)
  Fe-coproporphyrin III + 2 H(+) = coproporphyrin III + Fe(2+) [RHEA:49572]
